Pyridoxine 5'-phosphate biosynthesis in Geotrypetes seraphini

Class: Cofactor biosynthesis. Proteins placed by automatic annotation (unreviewed entries).

Sub-pathway: pyridoxine 5'-phosphate from D-erythrose 4-phosphate
Step 3 of 5: phosphoserine transaminase (EC 2.6.1.52). Genes: PSAT1 (A0A6P8S7N3)
  O-phospho-L-serine + 2-oxoglutarate = 3-phosphooxypyruvate + L-glutamate [RHEA:14329]
